IMP biosynthesis via salvage pathway in Pedobacter frigoris

Class: Purine metabolism. Proteins placed by automatic annotation (unreviewed entries).

Sub-pathway: IMP from hypoxanthine
Step 1 of 1: hypoxanthine phosphoribosyltransferase (EC 2.4.2.8). Genes: hpt (FA047_14120, A0A4U1CEP9)
  GMP + diphosphate = guanine + 5-phospho-alpha-D-ribose 1-diphosphate [RHEA:25424]
  IMP + diphosphate = hypoxanthine + 5-phospho-alpha-D-ribose 1-diphosphate [RHEA:17973]
